ATP-driven transport in Leucobacter sp.
Subsystem of Leucobacter sp. isolate H4 (Dengtongchu/Genome-metabolic-model), a genome-scale metabolic model of Leucobacter sp.. It holds 11 reactions and 10 genes.
The model file names no subsystems; reactions are grouped by the subsystem or pathway that their identifiers have in BiGG, VMH, KEGG or MetaCyc, so a group may be only a fragment of its pathway.

- L-Arginine [extracellular space] + ATP [cytosol] + H2O [cytosol] -> ADP [cytosol] + L-Arginine [cytosol] + H+ [cytosol] + Phosphate [cytosol]. L-arginine transport via ABC system (EC 3.6.3.21), encoded by XPP26944_1 or XPP27310_1 or XPP27902_1. Rhea 29879, 29880; MetaNetX MNXR95952.
- L-Asparagine [extracellular space] + ATP [cytosol] + H2O [cytosol] -> ADP [cytosol] + L-Asparagine [cytosol] + H+ [cytosol] + Phosphate [cytosol]. L-asparagine transport via ABC system, encoded by XPP26944_1 or XPP27902_1. MetaNetX MNXR96065.
- ATP [cytosol] + Glycine [extracellular space] + H2O [cytosol] -> ADP [cytosol] + Glycine [cytosol] + H+ [cytosol] + Phosphate [cytosol]. Glycine transport via ABC system, encoded by XPP26944_1 or XPP27902_1. MetaNetX MNXR100367.
- ATP [cytosol] + H2O [cytosol] + L-Lysine [extracellular space] -> ADP [cytosol] + H+ [cytosol] + L-Lysine [cytosol] + Phosphate [cytosol]. L-lysine transport via ABC system (EC 3.6.3.21), encoded by XPP26944_1 or XPP27902_1. Rhea 29887, 29888; MetaNetX MNXR101265.
- ATP [cytosol] + H2O [cytosol] + Sodium [extracellular space] -> ADP [cytosol] + H+ [cytosol] + Sodium [cytosol] + Phosphate [cytosol]. NAabc, encoded by XPP26965_1.
- ATP [cytosol] + H2O [cytosol] + Nitrate [extracellular space] -> ADP [cytosol] + H+ [cytosol] + Nitrate [cytosol] + Phosphate [cytosol]. NO3abc, encoded by XPP27322_1.
- ATP [cytosol] + H2O [cytosol] + L-Phenylalanine [extracellular space] -> ADP [cytosol] + H+ [cytosol] + L-Phenylalanine [cytosol] + Phosphate [cytosol]. PHEabc, encoded by XPP26944_1 or XPP27902_1.
- ATP [cytosol] + H2O [cytosol] + L-Serine [extracellular space] -> ADP [cytosol] + H+ [cytosol] + Phosphate [cytosol] + L-Serine [cytosol]. L-serine transport via ABC system, encoded by XPP26944_1 or XPP27902_1. MetaNetX MNXR104351.
- ATP [cytosol] + H2O [cytosol] + L-Threonine [extracellular space] -> ADP [cytosol] + H+ [cytosol] + Phosphate [cytosol] + L-Threonine [cytosol]. L-threonine transport via ABC system, encoded by XPP26944_1 or XPP27902_1 or (XPP26415_1 and XPP26815_1 and XPP26816_1 and XPP27282_1 and XPP27283_1). MetaNetX MNXR104849.
- ATP [cytosol] + H2O [cytosol] + L-Tryptophan [extracellular space] -> ADP [cytosol] + H+ [cytosol] + Phosphate [cytosol] + L-Tryptophan [cytosol]. TRPabc, encoded by XPP26944_1 or XPP27902_1.
- ATP [cytosol] + H2O [cytosol] + L-Tyrosine [extracellular space] -> ADP [cytosol] + H+ [cytosol] + Phosphate [cytosol] + L-Tyrosine [cytosol]. TYRabc, encoded by XPP26944_1 or XPP27902_1.

Genes: XPP26944_1, XPP27310_1, XPP27902_1, XPP26965_1, XPP27322_1, XPP26415_1, XPP26815_1, XPP26816_1, XPP27282_1, XPP27283_1